Organism: Pseudomonas jessenii. Proteins placed by automatic annotation (unreviewed entries).

Sub-pathway: N(2)-acetyl-L-ornithine from L-glutamate
Step 1 of 4: amino-acid N-acetyltransferase (EC 2.3.1.1). Genes: argA (SAMN04490187_0675, A0A231GBV0), argA (FHG55_19285, A0A5C4KVG4)
  L-glutamate + acetyl-CoA = N-acetyl-L-glutamate + CoA + H(+) [RHEA:24292]
Step 1 of 4: amino-acid N-acetyltransferase (EC 2.3.1.1); glutamate N-acetyltransferase (EC 2.3.1.35). Genes: argJ (SAMN04490187_5912, A0A231GLJ9), argJ (FHG55_09950, A0A5C4L1C3)
  L-glutamate + acetyl-CoA = N-acetyl-L-glutamate + CoA + H(+) [RHEA:24292]
  N(2)-acetyl-L-ornithine + L-glutamate = N-acetyl-L-glutamate + L-ornithine [RHEA:15349]
Step 2 of 4: acetylglutamate kinase (EC 2.7.2.8). Genes: argB (SAMN04490187_0801, A0A231GC32), argB (FHG55_18650, A0A370SNW2)
  N-acetyl-L-glutamate + ATP = N-acetyl-L-glutamyl 5-phosphate + ADP [RHEA:14629]
Step 3 of 4: N-acetyl-gamma-glutamyl-phosphate reductase (EC 1.2.1.38). Genes: argC (SAMN04490187_0356, A0A231GAJ5), argC (FHG55_26800, A0A5C4KPU4)
  N-acetyl-L-glutamate 5-semialdehyde + phosphate + NADP(+) = N-acetyl-L-glutamyl 5-phosphate + NADPH + H(+) [RHEA:21588]
Step 4 of 4: acetylornithine transaminase (EC 2.6.1.11). Genes: argD (SAMN04490187_1884, A0A231GIU2), argD (SAMN04490187_5774, A0A231GL60), argD (FHG55_15250, A0A5C4KW29), argD (FHG55_08760, A0A5C4KZX2)
  N(2)-acetyl-L-ornithine + 2-oxoglutarate = N-acetyl-L-glutamate 5-semialdehyde + L-glutamate [RHEA:18049]

Sub-pathway: carbamoyl phosphate from bicarbonate
Step 1 of 1: carbamoyl-phosphate synthase (glutamine-hydrolyzing) (EC 6.3.5.5). Genes: carA (SAMN04490187_1685, A0A231GIC0), carA (FHG55_23580, A0A5C4KRL9)
  hydrogencarbonate + L-glutamine + 2 ATP + H2O = carbamoyl phosphate + L-glutamate + 2 ADP + phosphate + 2 H(+) [RHEA:18633]
  L-glutamine + H2O = L-glutamate + NH4(+) [RHEA:15889]
Step 1 of 1: carbamoyl-phosphate synthase (glutamine-hydrolyzing) (EC 6.3.5.5); carbamoyl-phosphate synthase (ammonia) (EC 6.3.4.16). Genes: carB (SAMN04490187_1686, A0A231GIB6), carB (FHG55_23575, A0A5C4KTE9)
  hydrogencarbonate + L-glutamine + 2 ATP + H2O = carbamoyl phosphate + L-glutamate + 2 ADP + phosphate + 2 H(+) [RHEA:18633]
  hydrogencarbonate + NH4(+) + 2 ATP = carbamoyl phosphate + 2 ADP + phosphate + 2 H(+) [RHEA:18029]

Sub-pathway: L-arginine from L-ornithine and carbamoyl phosphate
Step 2 of 3: argininosuccinate synthase (EC 6.3.4.5). Genes: argG (SAMN04490187_6001, A0A231GLT5), argG (FHG55_09480, A0A5C4KZK8)
  L-citrulline + L-aspartate + ATP = 2-(N(omega)-L-arginino)succinate + AMP + diphosphate + H(+) [RHEA:10932]
Step 3 of 3: argininosuccinate lyase (EC 4.3.2.1). Genes: argH (SAMN04490187_0737, A0A231GC15), argH (FHG55_18940, A0A5C4KUL6)
  2-(N(omega)-L-arginino)succinate = fumarate + L-arginine [RHEA:24020]

Pathway: L-arginine biosynthesis (amino-acid biosynthesis) in Pseudomonas jessenii.
